Protein lipoylation via exogenous pathway in Mus caroli

Class: Protein modification. Proteins placed by automatic annotation (unreviewed entries).

Sub-pathway: protein N(6)-(lipoyl)lysine from lipoate
Step 2 of 2: lipoyl amidotransferase (EC 2.3.1.200). Genes: Lipt1 (A0A6P5Q1G9)
  N(6)-[(R)-lipoyl]-L-lysyl-[glycine-cleavage complex H protein] + L-lysyl-[lipoyl-carrier protein] = L-lysyl-[glycine-cleavage complex H protein] + N(6)-[(R)-lipoyl]-L-lysyl-[lipoyl-carrier protein] [RHEA:16413]
  (R)-lipoyl-5'-AMP + L-lysyl-[lipoyl-carrier protein] = N(6)-[(R)-lipoyl]-L-lysyl-[lipoyl-carrier protein] + AMP + 2 H(+) [RHEA:20473]
